CTP biosynthesis via de novo pathway in Thalassoglobus neptunius

Class: Pyrimidine metabolism. Proteins placed by automatic annotation (unreviewed entries).

Sub-pathway: UDP from UMP (UMPK route)
Step 1 of 1: UMP kinase (EC 2.7.4.22). Genes: pyrH (KOR42_11110, A0A5C5X6H7)
  UMP + ATP = UDP + ADP [RHEA:24400]

Sub-pathway: CTP from UDP
Step 2 of 2: CTP synthase (glutamine hydrolyzing) (EC 6.3.4.2). Genes: pyrG (KOR42_38580, A0A5C5WGI5)
  UTP + L-glutamine + ATP + H2O = CTP + L-glutamate + ADP + phosphate + 2 H(+) [RHEA:26426]
  L-glutamine + H2O = L-glutamate + NH4(+) [RHEA:15889]
  UTP + NH4(+) + ATP = CTP + ADP + phosphate + 2 H(+) [RHEA:16597]
